A KEGG organism pathway
Organism: Saimiri boliviensis boliviensis (Bolivian squirrel monkey) (Eukaryotes > Animals > Mammals > Primates)
Projected from a reference pathway through KEGG orthologs, so not all of it need apply to this organism.

Interactions and regulation (reference wiring, genes placed by orthology):
Key: -> activation, -| inhibition, => induced expression, =| repressed expression, --- binding, -+- dissociation, ..> indirect effect, -/- lost interaction, ... state change.
FJX1 -| 101032081 [DCHS1_2]
101032081 [DCHS1_2] --- FAT4
CSNK1E -> FAT4 (phosphorylation)
LIX1L -> FAT4
LLGL2/LLGL1 -| PRKCI
PRKCI -> RASSF2/RASSF4 (indirect effect)
RASSF2/RASSF4 -| STK3
STK3 -> LATS2/LATS1; MOB1B (phosphorylation)
LATS2/LATS1 -| YAP1 (phosphorylation)
ACTB group (ACTB, ACTG1, 101050060 [ACTB_G1], 104651678 [ACTB_G1]) -| LATS2/LATS1 (indirect effect)
RERE --- FAT4
FJX1 -> FAT4
TP63 -> STK3
MAPK9/MAPK8/MAPK10 -| LATS2/LATS1 (indirect effect)
NF2 --- WWC1
NF2 -> SAV1
WWC1 -> SAV1
the complex of YAP1 + TEAD1 group (TEAD1, TEAD4, TEAD3, TEAD2) => CCNE2/CCNE1; MYC; WWC1; FJX1; CRB1/CRB2; WNT1
CRB1/CRB2 --- CRB1/CRB2
WTIP/LIMD1/101038192 [AJUBA] -| SAV1; LATS2/LATS1
LLGL2/LLGL1 -| YAP1 (indirect effect)
the complex of TSHZ3/TSHZ1/TSHZ2 + YAP1 => MYC

Genes:
WNT1 (101044133): proto-oncogene Wnt-1 [K03209]
PPP2R1B (101033118): serine/threonine-protein phosphatase 2A 65 kDa regulatory subunit A beta isoform isoform X1 [K03456]
PPP2R1A (101034311): serine/threonine-protein phosphatase 2A 65 kDa regulatory subunit A alpha isoform [K03456]
PARD3 (101039526): partitioning defective 3 homolog isoform X1 [K04237]
PPP2R2C (101031700): protein phosphatase 2, regulatory subunit B, gamma [K04354]
PPP2R2D (101038903): serine/threonine-protein phosphatase 2A 55 kDa regulatory subunit B delta isoform isoform X1 [K04354]
PPP2R2B (101052911): LOW QUALITY PROTEIN: serine/threonine-protein phosphatase 2A 55 kDa regulatory subunit B beta isoform [K04354]
PPP2R2A (101054317): serine/threonine-protein phosphatase 2A 55 kDa regulatory subunit B alpha isoform isoform X1 [K04354]
MYC (101047066): myc proto-oncogene protein isoform X2 [K04377]
PPP2CA (101028752): serine/threonine-protein phosphatase 2A catalytic subunit alpha isoform [K04382; EC 3.1.3.16]
PPP2CB (101037428): serine/threonine-protein phosphatase 2A catalytic subunit beta isoform [K04382; EC 3.1.3.16]
STK3 (101044498): serine/threonine-protein kinase 3 [K04412]
MAPK9 (101027742): mitogen-activated protein kinase 9 isoform X4 [K04440; EC 2.7.11.24]
MAPK8 (101039160): mitogen-activated protein kinase 8 isoform X1 [K04440; EC 2.7.11.24]
MAPK10 (101048066): mitogen-activated protein kinase 10 isoform X1 [K04440; EC 2.7.11.24]
SMAD1 (101036852): mothers against decapentaplegic homolog 1 [K04676]
RERE (101029565): arginine-glutamic acid dipeptide repeats protein isoform X1 [K05628]
ACTB (101037287): actin, cytoplasmic 1 [K05692]
ACTG1 (101049910): actin, cytoplasmic 2 [K05692]
101050060: actin, cytoplasmic 2-like isoform X1 [K05692]
104651678: actin, cytoplasmic 1-like [K05692]
PRKCI (101037993): protein kinase C iota type [K06069; EC 2.7.11.13]
MPP5 (101031949): MAGUK p55 subfamily member 5 isoform X1 [K06091]
PARD6A (101031506): partitioning defective 6 homolog alpha isoform X2 [K06093]
PARD6B (101035488): partitioning defective 6 homolog beta [K06093]
PARD6G (101043414): partitioning defective 6 homolog gamma [K06093]
LLGL2 (101037927): lethal(2) giant larvae protein homolog 2 isoform X1 [K06094]
LLGL1 (101045260): lethal(2) giant larvae protein homolog 1 [K06094]
MPDZ (101049472): multiple PDZ domain protein isoform X1 [K06095]
CCNE2 (101036684): G1/S-specific cyclin-E2 [K06626]
CCNE1 (101052282): G1/S-specific cyclin-E1 [K06626]
YWHAE (101040886): 14-3-3 protein epsilon isoform X1 [K06630]
MOB1B (101045492): MOB kinase activator 1 [K06685]
LATS2 (101035824): serine/threonine-protein kinase LATS2 [K08791; EC 2.7.11.1]
LATS1 (101038527): serine/threonine-protein kinase LATS1 [K08791; EC 2.7.11.1]
CSNK1E (101049915): casein kinase I isoform epsilon isoform X1 [K08960; EC 2.7.11.1]
TSHZ3 (101028870): teashirt homolog 3 [K09236]
TSHZ1 (101047558): teashirt homolog 1 [K09236]
TSHZ2 (101052371): teashirt homolog 2 isoform X1 [K09236]
TEAD1 (101029919): transcriptional enhancer factor TEF-1 isoform X4 [K09448]
TEAD4 (101030710): transcriptional enhancer factor TEF-3 isoform X1 [K09448]
TEAD3 (101043499): transcriptional enhancer factor TEF-5 isoform X1 [K09448]
TEAD2 (101054455): transcriptional enhancer factor TEF-4 isoform X3 [K09448]
RASSF2 (101040316): Ras association domain-containing protein 2/4 [K09851]
RASSF4 (101048225): Ras association domain-containing protein 2/4 [K09851]
TP63 (101037700): tumor protein 63 isoform X2 [K10149]
DLG1 (101032502): disks large homolog 1 isoform X2 [K12076]
SCRIB (101045554): protein scribble homolog [K16175]
101035668: 14-3-3 protein theta [K16197]
YWHAQ (101042265): 14-3-3 protein theta [K16197]
YWHAB (101046355): 14-3-3 protein beta/alpha [K16197]
YWHAZ (101047958): 14-3-3 protein zeta/delta [K16197]
101032081: LOW QUALITY PROTEIN: protocadherin-23-like [K16507]
FAT4 (101035363): protocadherin Fat 4 [K16669]
LIX1L (101045042): LIX1-like protein [K16673]
FJX1 (101030354): four-jointed box protein 1 [K16674]
ZDHHC18 (101036675): palmitoyltransferase ZDHHC14/18 [K16675; EC 2.3.1.225]
ZDHHC14 (101045900): palmitoyltransferase ZDHHC14/18 [K16675; EC 2.3.1.225]
LPP (101035767): lipoma-prefererred partner [K16676]
CRB1 (101029876): protein crumbs [K16681]
CRB2 (101030171): protein crumbs [K16681]
WTIP (101030249): Wilms tumor protein 1-interacting protein [K16682]
101038192: LIM domain-containing protein ajuba isoform X2 [K16682]
LIMD1 (101050849): LIM domain-containing protein 1 [K16682]
NF2 (101049530): merlin [K16684]
WWC1 (101054418): protein KIBRA [K16685]
SAV1 (101046327): scaffold protein salvador [K16686]
YAP1 (101028891): transcriptional coactivator YAP1 [K16687]
DLG5 (101034687): discs large protein 5 [K24050]

Name of this pathway: Hippo signaling pathway - fly - Saimiri boliviensis boliviensis (Bolivian squirrel monkey)
KEGG pathway sbq04391
Class: Environmental Information Processing > Signal transduction
